MapMan bin: Cell cycle organisation > mitosis and meiosis > sister chromatid separation > cohesin establishment > N-acetyltransferase cohesin cofactor (CTF7)
Species: Capsicum annuum
Database: MapMan bin assignment (PLAZA 5.0)
Identifier: 13.3.4.3.3
Parent bin: Cell cycle organisation > mitosis and meiosis > sister chromatid separation > cohesin establishment

Genes assigned to this bin (1):
- CAN.G170.93
